L-valine biosynthesis in Devosia elaeis

Class: Amino-acid biosynthesis. Proteins placed by automatic annotation (unreviewed entries).

Sub-pathway: L-valine from pyruvate
Step 1 of 4: acetolactate synthase (EC 2.2.1.6). Genes: A3840_13745 (A0A178HTS4), A3840_13740 (A0A178HVL0)
  2 pyruvate + H(+) = (2S)-2-acetolactate + CO2 [RHEA:25249]
Step 2 of 4: ketol-acid reductoisomerase (NADP(+)) (EC 1.1.1.86); ketol-acid reductoisomerase [NAD(P)(+)] (EC 1.1.1.383). Genes: ilvC (A3840_13695, A0A178HTR3)
  (2R)-2,3-dihydroxy-3-methylbutanoate + NADP(+) = (2S)-2-acetolactate + NADPH + H(+) [RHEA:22068]
  (2R,3R)-2,3-dihydroxy-3-methylpentanoate + NADP(+) = (S)-2-ethyl-2-hydroxy-3-oxobutanoate + NADPH + H(+) [RHEA:13493]
Step 3 of 4: dihydroxy-acid dehydratase (EC 4.2.1.9). Genes: ilvD (A3840_08145, A0A178HY86)
  (2R,3R)-2,3-dihydroxy-3-methylpentanoate = (S)-3-methyl-2-oxopentanoate + H2O [RHEA:27694]
  (2R)-2,3-dihydroxy-3-methylbutanoate = 3-methyl-2-oxobutanoate + H2O [RHEA:24809]
Step 4 of 4: branched-chain-amino-acid transaminase (EC 2.6.1.42). Genes: ilvE (A3840_16380, A0A178HP03)
  L-isoleucine + 2-oxoglutarate = (S)-3-methyl-2-oxopentanoate + L-glutamate [RHEA:24801]
  L-leucine + 2-oxoglutarate = 4-methyl-2-oxopentanoate + L-glutamate [RHEA:18321]
  L-valine + 2-oxoglutarate = 3-methyl-2-oxobutanoate + L-glutamate [RHEA:24813]
